Pathway: Porphyrin metabolism - Myotis brandtii (Brandt's bat)
KEGG pathway myb00860
Organism: Myotis brandtii (Brandt's bat) (Eukaryotes > Animals > Mammals > Chiroptera)
The steps and any description are KEGG's general ones. This genome's genes are matched to them by orthology.
Class: Metabolism > Metabolism of cofactors and vitamins

Porphyrins are a group of chemical compounds with the backbone ring structure consisting of four linked pyrrole units. Metal complexes of porphyrins, as well as those of corrinoids with the one-carbon shorter ring structure, play important biological roles. They include iron-containing heme, magnesium-containing chlorophyll, nickel-containing coenzyme F430 and cobalt-containing cobamide (such as vitamin B12 coenzyme) as shown in this map.

## Heme biosynthesis, animals and fungi, glycine => heme (module M00868, complete in this genome)
1) Glycine => 5-Aminolevulinate. Succinyl-CoA + Glycine <=> 5-Aminolevulinate + CoA + CO2 (R00830, EC 2.3.1.37). Catalysed by 5-aminolevulinate synthase: ALAS2 (102245779), ALAS1 (102253955).
2) 5-Aminolevulinate => Porphobilinogen. 2 5-Aminolevulinate <=> Porphobilinogen + 2 H2O (R00036, EC 4.2.1.24). Catalysed by porphobilinogen synthase: ALAD (102245125).
3) Porphobilinogen => Hydroxymethylbilane. 4 Porphobilinogen + H2O <=> Hydroxymethylbilane + 4 Ammonia (R00084, EC 2.5.1.61). Catalysed by hydroxymethylbilane synthase: HMBS (102257442).
4) Hydroxymethylbilane => Uroporphyrinogen III. Hydroxymethylbilane <=> Uroporphyrinogen III + H2O (R03165, EC 4.2.1.75). Catalysed by uroporphyrinogen-III synthase: UROS (102249096).
5) Uroporphyrinogen III => Coproporphyrinogen III. Uroporphyrinogen III <=> Coproporphyrinogen III + 4 CO2 (R03197, EC 4.1.1.37). Catalysed by uroporphyrinogen decarboxylase: UROD (102257570).
6) Coproporphyrinogen III => Protoporphyrinogen IX. Coproporphyrinogen III + Oxygen <=> Protoporphyrinogen IX + 2 CO2 + 2 H2O (R03220, EC 1.3.3.3). Catalysed by coproporphyrinogen III oxidase: CPOX (102262487).
7) Protoporphyrinogen IX => Protoporphyrin. Protoporphyrinogen IX + 3 Oxygen <=> Protoporphyrin + 3 Hydrogen peroxide (R03222, EC 1.3.3.4). Catalysed by protoporphyrinogen/coproporphyrinogen III oxidase: PPOX (102261541).
8) Protoporphyrin => Heme. Protoporphyrin + Fe2+ <=> Heme + 2 H+ (R00310, EC 4.98.1.1). Catalysed by protoporphyrin/coproporphyrin ferrochelatase: FECH (102253307).

## Heme biosynthesis, bacteria, glutamyl-tRNA => coproporphyrin III => heme (module M00926, partly present)
1) L-Glutamyl-tRNA(Glu) => (S)-4-Amino-5-oxopentanoate. Reaction R04109. No gene is listed for this step.
2) (S)-4-Amino-5-oxopentanoate => 5-Aminolevulinate. Reaction R02272. No gene is listed for this step.
3) 5-Aminolevulinate => Porphobilinogen. Reaction R00036 (ALAD), as in step 2 of module M00868.
4) Porphobilinogen => Hydroxymethylbilane. Reaction R00084 (HMBS), as in step 3 of module M00868.
5) Hydroxymethylbilane => Uroporphyrinogen III. Reaction R03165 (UROS), as in step 4 of module M00868.
6) Uroporphyrinogen III => Coproporphyrinogen III. Reaction R03197 (UROD), as in step 5 of module M00868.
7) Coproporphyrinogen III => Coproporphyrin III. Coproporphyrinogen III + 3 Oxygen <=> Coproporphyrin III + 3 Hydrogen peroxide (R04178, EC 1.3.3.15). Catalysed by protoporphyrinogen/coproporphyrinogen III oxidase: PPOX.
8) Coproporphyrin III => Fe-coproporphyrin III. Fe-coproporphyrin III + 2 H+ <=> Coproporphyrin III + Fe2+ (R11329, EC 4.99.1.9). Catalysed by protoporphyrin/coproporphyrin ferrochelatase: FECH.
9) Fe-coproporphyrin III => Heme. Reaction R11522. No gene is listed for this step.

## Further reactions
* L-Glutamate => L-Glutamyl-tRNA(Glu). tRNA(Glu) + L-Glutamate + ATP <=> L-Glutamyl-tRNA(Glu) + Diphosphate + AMP (R05578, EC 6.1.1.17). Catalysed by glutamyl-tRNA synthetase: EARS2 (102259274); bifunctional glutamyl/prolyl-tRNA synthetase: EPRS1 (102250374).
* Cob(II)yrinate a,c diamide => Adenosyl cobyrinate a,c diamide. 2 ATP + 2 Cob(II)yrinate a,c diamide + [Reduced NADPH---hemoprotein reductase] <=> 2 Triphosphate + 2 Adenosyl cobyrinate a,c diamide + [Oxidized NADPH---hemoprotein reductase] (R12184, EC 2.5.1.17). Catalysed by cob(I)alamin adenosyltransferase: MMAB (102248109).
* Cob(I)yrinate a,c diamide => Adenosyl cobyrinate a,c diamide. Cob(I)yrinate a,c diamide + ATP <=> Adenosyl cobyrinate a,c diamide + Triphosphate (R05220, EC 2.5.1.17). Catalysed by cob(I)alamin adenosyltransferase: MMAB.
* Uroporphyrinogen I => Coproporphyrinogen I. Uroporphyrinogen I <=> Coproporphyrinogen I + 4 CO2 (R04972, EC 4.1.1.37). Catalysed by uroporphyrinogen decarboxylase: UROD.
* Heme <=> Biliverdin + Fe2+. Heme + 3 [Reduced NADPH---hemoprotein reductase] + 3 Oxygen <=> Biliverdin + CO + Fe2+ + 3 [Oxidized NADPH---hemoprotein reductase] + 3 H2O (R00311, EC 1.14.14.18). Catalysed by heme oxygenase 1: HMOX1 (102248030); heme oxygenase 2: HMOX2 (102253515).
* Fe2+ => Fe3+. Oxygen + 4 Fe2+ + 4 H+ <=> 4 Fe3+ + 2 H2O (R00078, EC 1.16.3.1). Catalysed by ferritin heavy chain: 102244820, FTH1 (102259227), 102259899, 102261066, 102263204; ceruloplasmin: 102242532, 102242845; ferritin light chain: FTL (102259653), 106724708; hephaestin: HEPH (102258453), HEPHL1 (102263697); ferritin, mitochondrial: FTMT (102254914); frataxin: FXN (102242757).
* Biliverdin => Bilirubin. Bilirubin + NAD+ <=> Biliverdin + NADH + H+ (R02391, EC 1.3.1.24). Catalysed by biliverdin reductase: BLVRA (102243524); biliverdin reductase / flavin reductase: BLVRB (102251416).
* Bilirubin => Bilirubin beta-diglucuronide. 2 UDP-glucuronate + Bilirubin <=> 2 UDP + Bilirubin beta-diglucuronide (R02389, EC 2.4.1.17). Catalysed by glucuronosyltransferase: 102241461, UGT2A2 (102247782), 102250197, 102250507, 102251096, 102257281, 102260915, 102260925, 102261781, 102262462, 102262491.
* Bilirubin beta-diglucuronide => D-Urobilinogen. Bilirubin beta-diglucuronide + 2 H2O + 3 Reduced acceptor <=> D-Urobilinogen + 2 D-Glucuronate + 3 Acceptor (R04979, EC 3.2.1.31). Catalysed by beta-glucuronidase: GUSB (102243194).
* Biliverdin => Bilirubin. Bilirubin + NADP+ <=> Biliverdin + NADPH + H+ (R02393, EC 1.3.1.24). Catalysed by biliverdin reductase: BLVRA; biliverdin reductase / flavin reductase: BLVRB.
* Heme => Cytochrome c. Cytochrome c <=> Apocytochrome c + Heme (R02480, EC 4.4.1.17). Catalysed by cytochrome c heme-lyase: 102241906.
* Heme => Heme O. Heme + H2O + trans,trans-Farnesyl diphosphate <=> Heme O + Diphosphate (R07411, EC 2.5.1.141). Catalysed by heme o synthase: 102261324.
* Heme O => Heme A. Heme O + H2O + 2 Acceptor <=> Heme A + 2 Reduced acceptor (R07412, EC 1.17.99.9). Catalysed by heme a synthase: COX15 (102263800).
* Cob(I)alamin => Cobamide coenzyme. ATP + Cob(I)alamin <=> Triphosphate + Cobamide coenzyme (R01492, EC 2.5.1.17). Catalysed by cob(I)alamin adenosyltransferase: MMAB.
* Cobinamide => Adenosyl cobinamide. ATP + Cobinamide <=> Triphosphate + Adenosyl cobinamide (R07268, EC 2.5.1.17). Catalysed by cob(I)alamin adenosyltransferase: MMAB.

## Modules complete in this genome
* Heme biosynthesis, animals and fungi, glycine => heme (M00868)
